A KEGG organism pathway
Organism: Comamonas piscis (Prokaryotes > Bacteria > Betaproteobacteria > Comamonas)
Genes are placed on KEGG's reference pathway by orthology. The organism may not use every step.
Only part of this genome's gene assignments is listed here.

## Genes
* ligD (HS961_11260): bifunctional non-homologous end joining protein LigD [K01971; EC 6.5.1.1]

The pathway described above: Non-homologous end-joining - Comamonas piscis
KEGG pathway cpis03450
Class: Genetic Information Processing > Replication and repair
